A KEGG organism pathway
Organism: Psychrobacter urativorans (Prokaryotes > Bacteria > other Gammaproteobacteria > Psychrobacter)
The steps and any description are KEGG's general ones. This genome's genes are matched to them by orthology.

## Reaction sequence 1 (genes listed for only part of it)
Step 1: UDP-N-acetyl-alpha-D-glucosamine => UDP-3-O-(3-hydroxytetradecanoyl)-N-acetylglucosamine. (3R)-3-Hydroxytetradecanoyl-[acyl-carrier protein] + UDP-N-acetyl-alpha-D-glucosamine <=> Acyl-carrier protein + UDP-3-O-(3-hydroxytetradecanoyl)-N-acetylglucosamine (R04567, EC 2.3.1.129). Catalysed by UDP-N-acetylglucosamine acyltransferase: AOC03_10680.
Step 2: UDP-3-O-(3-hydroxytetradecanoyl)-N-acetylglucosamine => UDP-3-O-(3-hydroxytetradecanoyl)-D-glucosamine. UDP-3-O-(3-hydroxytetradecanoyl)-N-acetylglucosamine + H2O <=> UDP-3-O-(3-hydroxytetradecanoyl)-D-glucosamine + Acetate (R04587, EC 3.5.1.108). Catalysed by UDP-3-O-[3-hydroxymyristoyl] N-acetylglucosamine deacetylase: AOC03_04215.
Step 3: UDP-3-O-(3-hydroxytetradecanoyl)-D-glucosamine => UDP-2,3-bis(3-hydroxytetradecanoyl)glucosamine. UDP-3-O-(3-hydroxytetradecanoyl)-D-glucosamine + (3R)-3-Hydroxytetradecanoyl-[acyl-carrier protein] <=> UDP-2,3-bis(3-hydroxytetradecanoyl)glucosamine + Acyl-carrier protein (R04550, EC 2.3.1.191). Catalysed by UDP-3-O-[3-hydroxymyristoyl] glucosamine N-acyltransferase: AOC03_10670.
Step 4: UDP-2,3-bis(3-hydroxytetradecanoyl)glucosamine => Lipid X. UDP-2,3-bis(3-hydroxytetradecanoyl)glucosamine + H2O <=> UMP + Lipid X (R04549, EC 3.6.1.54). Catalysed by UDP-2,3-diacylglucosamine hydrolase: AOC03_02945.
Step 5: UDP-2,3-bis(3-hydroxytetradecanoyl)glucosamine + Lipid X => Lipid A disaccharide. UDP-2,3-bis(3-hydroxytetradecanoyl)glucosamine + Lipid X <=> UDP + Lipid A disaccharide (R04606, EC 2.4.1.182). Catalysed by lipid-A-disaccharide synthase: AOC03_00020.
Step 6: Lipid A disaccharide => 2,3,2'3'-Tetrakis(3-hydroxytetradecanoyl)-D-glucosaminyl-1,6-beta-D-glucosamine 1,4'-bisphosphate. ATP + Lipid A disaccharide <=> ADP + 2,3,2'3'-Tetrakis(3-hydroxytetradecanoyl)-D-glucosaminyl-1,6-beta-D-glucosamine 1,4'-bisphosphate (R04657, EC 2.7.1.130). Catalysed by tetraacyldisaccharide 4'-kinase: AOC03_11245.
Step 7: 2,3,2'3'-Tetrakis(3-hydroxytetradecanoyl)-D-glucosaminyl-1,6-beta-D-glucosamine 1,4'-bisphosphate => 3-Deoxy-D-manno-octulosonyl-lipid IV(A). 2,3,2'3'-Tetrakis(3-hydroxytetradecanoyl)-D-glucosaminyl-1,6-beta-D-glucosamine 1,4'-bisphosphate + CMP-3-deoxy-D-manno-octulosonate <=> 3-Deoxy-D-manno-octulosonyl-lipid IV(A) + CMP (R04658, EC 2.4.99.12). Catalysed by 3-deoxy-D-manno-octulosonic-acid transferase: AOC03_10535.
Step 8: 3-Deoxy-D-manno-octulosonyl-lipid IV(A) => KDO2-lipid IVA. 3-Deoxy-D-manno-octulosonyl-lipid IV(A) + CMP-3-deoxy-D-manno-octulosonate <=> KDO2-lipid IVA + CMP (R05074, EC 2.4.99.13). Catalysed by 3-deoxy-D-manno-octulosonic-acid transferase: AOC03_10535.
Step 9: KDO2-lipid IVA => Lauroyl-KDO2-lipid IV(A). Dodecanoyl-[acyl-carrier protein] + KDO2-lipid IVA <=> Lauroyl-KDO2-lipid IV(A) + Acyl-carrier protein (R05146, EC 2.3.1.241). Catalysed by Kdo2-lipid IVA lauroyltransferase/acyltransferase: AOC03_00685, AOC03_03025.
Step 10: Lauroyl-KDO2-lipid IV(A) => KDO2-lipid A. Reaction R05075. No gene is listed for this step.

## Further reactions
- 1-Dephospho-KDO2-lipid A => 1-PEtN-KDO2-lipid A. Phosphatidylethanolamine + 1-Dephospho-KDO2-lipid A <=> Diacylglycerol + 1-PEtN-KDO2-lipid A (R12202, EC 2.7.8.43). Catalysed by lipid A ethanolaminephosphotransferase: AOC03_00975.
- KDO2-lipid A => KDO2-lipid A 1-(2-aminoethyl diphosphate). Phosphatidylethanolamine + KDO2-lipid A <=> Diacylglycerol + KDO2-lipid A 1-(2-aminoethyl diphosphate) (R11555, EC 2.7.8.43). Catalysed by lipid A ethanolaminephosphotransferase: AOC03_00975.
- KDO2-lipid A 1-(2-aminoethyl diphosphate) => KDO2-lipid A 1,4'-bis(2-aminoethyl diphosphate). Phosphatidylethanolamine + KDO2-lipid A 1-(2-aminoethyl diphosphate) <=> Diacylglycerol + KDO2-lipid A 1,4'-bis(2-aminoethyl diphosphate) (R11557, EC 2.7.8.43). Catalysed by lipid A ethanolaminephosphotransferase: AOC03_00975.
- D-Arabinose 5-phosphate => 3-Deoxy-D-manno-octulosonate 8-phosphate. 3-Deoxy-D-manno-octulosonate 8-phosphate + Orthophosphate <=> Phosphoenolpyruvate + D-Arabinose 5-phosphate + H2O (R03254, EC 2.5.1.55). Catalysed by 2-dehydro-3-deoxyphosphooctonate aldolase (KDO 8-P synthase): AOC03_09640.
- 3-Deoxy-D-manno-octulosonate 8-phosphate => 3-Deoxy-D-manno-octulosonate. 3-Deoxy-D-manno-octulosonate 8-phosphate + H2O <=> 3-Deoxy-D-manno-octulosonate + Orthophosphate (R03350, EC 3.1.3.45). Catalysed by 3-deoxy-D-manno-octulosonate 8-phosphate phosphatase (KDO 8-P phosphatase): AOC03_00140.
- 3-Deoxy-D-manno-octulosonate => CMP-3-deoxy-D-manno-octulosonate. CTP + 3-Deoxy-D-manno-octulosonate <=> Diphosphate + CMP-3-deoxy-D-manno-octulosonate (R03351, EC 2.7.7.38). Catalysed by 3-deoxy-manno-octulosonate cytidylyltransferase (CMP-KDO synthetase): AOC03_11250.
- Octadecanoyl-[acyl-carrier protein] + H. pylori KDO2-lipid IVA <=> Stearoyl-KDO2-lipid IVA + Acyl-carrier protein (R12193, EC 2.3.1.-). Catalysed by Kdo2-lipid IVA lauroyltransferase/acyltransferase: AOC03_00685, AOC03_03025.
- D-Arabinose 5-phosphate <=> D-Ribulose 5-phosphate (R01530, EC 5.3.1.13). Catalysed by arabinose-5-phosphate isomerase: AOC03_00135.
- 3-Deoxy-D-manno-octulosonyl-lipid IV(A) + CMP-3-deoxy-D-manno-octulosonate <=> Di[3-deoxy-D-manno-octulosonyl]-lipid IV(A) + CMP (R06285, EC 2.4.99.13). Catalysed by 3-deoxy-D-manno-octulosonic-acid transferase: AOC03_10535.

This pathway is Lipopolysaccharide biosynthesis - Psychrobacter urativorans.
KEGG pathway pur00540
Class: Metabolism > Glycan biosynthesis and metabolism
